# RNA processing > RNA homeostasis > Exosome complex > associated co-factor activities

Organism: Marchantia polymorpha
Source: MapMan bin assignment (MapMan store resource 538)

RNA processing > RNA homeostasis > Exosome complex > associated co-factor activities > exoribonuclease (RRP6L) (2):
- mapoly0003s0296
- mapoly0006s0210

RNA processing > RNA homeostasis > Exosome complex > associated co-factor activities > exoribonuclease (RRP44a) (1):
- mapoly0081s0047

RNA processing > RNA homeostasis > Exosome complex > associated co-factor activities > Nuclear Exosome Targeting (NEXT) activation complex (4):
- mapoly0019s0080
- mapoly0044s0084
- mapoly0097s0084
- mapoly0126s0021

RNA processing > RNA homeostasis > Exosome complex > associated co-factor activities > RNA degradation surveillance factor (SOP1) (1):
mapoly0097s0070

RNA processing > RNA homeostasis > Exosome complex > associated co-factor activities > poly(A) RNA polymerase (TRF4) (2):
mapoly0006s0037 mapoly0145s0022

RNA processing > RNA homeostasis > Exosome complex > associated co-factor activities > SUPERKILLER (SKI) regulation complex (4):
- mapoly0001s0052
- mapoly0002s0268
- mapoly0005s0056
- mapoly0066s0056

RNA processing > RNA homeostasis > Exosome complex > associated co-factor activities > regulatory cofactor (RST1) (1):
- mapoly0001s0420

RNA processing > RNA homeostasis > Exosome complex > associated co-factor activities > regulatory cofactor (RIPR) (1):
mapoly0050s0110

Identifier: 16.4.2.2
Parent bin: RNA processing > RNA homeostasis > Exosome complex
Child terms with annotated genes: RNA processing > RNA homeostasis > Exosome complex > associated co-factor activities > exoribonuclease (RRP6L) (2); RNA processing > RNA homeostasis > Exosome complex > associated co-factor activities > exoribonuclease (RRP44a) (1); RNA processing > RNA homeostasis > Exosome complex > associated co-factor activities > Nuclear Exosome Targeting (NEXT) activation complex (4); RNA processing > RNA homeostasis > Exosome complex > associated co-factor activities > RNA degradation surveillance factor (SOP1) (1); RNA processing > RNA homeostasis > Exosome complex > associated co-factor activities > poly(A) RNA polymerase (TRF4) (2); RNA processing > RNA homeostasis > Exosome complex > associated co-factor activities > SUPERKILLER (SKI) regulation complex (4); RNA processing > RNA homeostasis > Exosome complex > associated co-factor activities > regulatory cofactor (RST1) (1); RNA processing > RNA homeostasis > Exosome complex > associated co-factor activities > regulatory cofactor (RIPR) (1)
